AGORA2 Finegoldia magna BVS033A4: Fatty acid synthesis
Organism: Finegoldia magna BVS033A4
81 reactions and 3 genes.

- 3-Oxodecanoyl-[acyl-carrier protein] + proton + Nicotinamide adenine dinucleotide phosphate - reduced <-> (R)-3-Hydroxydecanoyl-[acyl-carrier protein] + Nicotinamide adenine dinucleotide phosphate in the cytosol. 3-oxoacyl-[acyl-carrier-protein] reductase (n-C10:0) (EC 1.1.1.100), encoded by HMPREF9289_RS01405. MetaNetX MNXR68183.
- 10-methyl-3-oxo-undecanoyl-ACP + proton + Nicotinamide adenine dinucleotide phosphate - reduced <-> 10-methyl-3-hydroxy-undecanoyl-ACP + Nicotinamide adenine dinucleotide phosphate in the cytosol. 10-methyl-3-oxo-undecanoyl-ACPNADP+ oxidoreductase (EC 1.1.1.100), encoded by HMPREF9289_RS01405. MetaNetX MNXR27696.
- 3-Oxododecanoyl-[acyl-carrier protein] + proton + Nicotinamide adenine dinucleotide phosphate - reduced <-> (R)-3-Hydroxydodecanoyl-[acyl-carrier protein] + Nicotinamide adenine dinucleotide phosphate in the cytosol. 3-oxoacyl-[acyl-carrier-protein] reductase (n-C12:0) (EC 1.1.1.100), encoded by HMPREF9289_RS01405. MetaNetX MNXR68184.
- 12-methyl-3-oxo-tridecanoyl-ACP + proton + Nicotinamide adenine dinucleotide phosphate - reduced <-> 12-methyl-3-hydroxy-tridecanoyl-ACP + Nicotinamide adenine dinucleotide phosphate in the cytosol. 12-methyl-3-oxo-tridecanoyl-ACPNADP+ oxidoreductase (EC 1.1.1.100), encoded by HMPREF9289_RS01405. MetaNetX MNXR27700.
- 3-Oxotetradecanoyl-[acyl-carrier protein] + proton + Nicotinamide adenine dinucleotide phosphate - reduced <-> (R)-3-Hydroxytetradecanoyl-[acyl-carrier protein] + Nicotinamide adenine dinucleotide phosphate in the cytosol. 3-oxoacyl-[acyl-carrier-protein] reductase (n-C14:0) (EC 1.1.1.100), encoded by HMPREF9289_RS01405. MetaNetX MNXR68185.
- 14-methyl-3-oxo-pentadecanoyl-ACP + proton + Nicotinamide adenine dinucleotide phosphate - reduced <-> 14-methyl-3-hydroxy-pentadecanoyl-ACP + Nicotinamide adenine dinucleotide phosphate in the cytosol. 14-methyl-3-oxo-pentadecanoyl-ACPNADP+ oxidoreductase (EC 1.1.1.100), encoded by HMPREF9289_RS01405. MetaNetX MNXR27704.
- 3-Oxohexadecanoyl-[acyl-carrier protein] + proton + Nicotinamide adenine dinucleotide phosphate - reduced <-> R-3-hydroxypalmitoyl-[acyl-carrier protein] + Nicotinamide adenine dinucleotide phosphate in the cytosol. 3-oxoacyl-[acyl-carrier-protein] reductase (n-C16:0) (EC 1.1.1.100), encoded by HMPREF9289_RS01405. MetaNetX MNXR68186.
- 3-Oxooctadecanoyl-[acyl-carrier protein] + proton + Nicotinamide adenine dinucleotide phosphate - reduced <-> (R)-3-Hydroxyoctadecanoyl-[acyl-carrier protein] + Nicotinamide adenine dinucleotide phosphate in the cytosol. 3-oxoacyl-[acyl-carrier-protein] reductase (n-C18:0) (EC 1.1.1.100), encoded by HMPREF9289_RS01405. MetaNetX MNXR27735.
- 4-methyl-3-oxo-pentanoyl-ACP + proton + Nicotinamide adenine dinucleotide phosphate - reduced <-> 4-methyl-3-hydroxy-pentanoyl-ACP + Nicotinamide adenine dinucleotide phosphate in the cytosol. 4-methyl-3-oxo-pentanoyl-ACPNADP+ oxidoreductase (EC 1.1.1.100), encoded by HMPREF9289_RS01405. MetaNetX MNXR27684.
- 3-Oxohexanoyl-[acyl-carrier protein] + proton + Nicotinamide adenine dinucleotide phosphate - reduced <-> (R)-3-Hydroxyhexanoyl-[acyl-carrier protein] + Nicotinamide adenine dinucleotide phosphate in the cytosol. 3-oxoacyl-[acyl-carrier-protein] reductase (n-C6:0) (EC 1.1.1.100), encoded by HMPREF9289_RS01405. MetaNetX MNXR68190.
- 6-methyl-3-oxo-heptanoyl-ACP + proton + Nicotinamide adenine dinucleotide phosphate - reduced <-> 6-methyl-3-hydroxy-heptanoyl-ACP + Nicotinamide adenine dinucleotide phosphate in the cytosol. 6-methyl-3-oxo-heptanoyl-ACPNADP+ oxidoreductase (EC 1.1.1.100), encoded by HMPREF9289_RS01405. MetaNetX MNXR27688.
- 3-Oxooctanoyl-[acyl-carrier protein] + proton + Nicotinamide adenine dinucleotide phosphate - reduced <-> (R)-3-Hydroxyoctanoyl-[acyl-carrier protein] + Nicotinamide adenine dinucleotide phosphate in the cytosol. 3-oxoacyl-[acyl-carrier-protein] reductase (n-C8:0) (EC 1.1.1.100), encoded by HMPREF9289_RS01405. MetaNetX MNXR68191.
- 8-methyl-3-oxo-nonanoyl-ACP + proton + Nicotinamide adenine dinucleotide phosphate - reduced <-> 8-methyl-3-hydroxy-nonanoyl-ACP + Nicotinamide adenine dinucleotide phosphate in the cytosol. 8-methyl-3-oxo-nonanoyl-ACPNADP+ oxidoreductase (EC 1.1.1.100), encoded by HMPREF9289_RS01405. MetaNetX MNXR27692.
- proton + Nicotinamide adenine dinucleotide - reduced + trans-Oct-2-enoyl-CoA -> Nicotinamide adenine dinucleotide + Octanoyl-CoA (n-C8:0CoA) in the cytosol. acyl-CoA dehydrogenase (octanoyl-CoA), reversed (EC 1.3.8.7, 1.3.8.8), encoded by HMPREF9289_RS08775. MetaNetX MNXR415.
- trans-Dec-2-enoyl-CoA + proton + Nicotinamide adenine dinucleotide - reduced -> Decanoyl-CoA (n-C10:0CoA) + Nicotinamide adenine dinucleotide in the cytosol. acyl-CoA dehydrogenase (decanoyl-CoA), reversed (EC 1.3.8.7, 1.3.8.8), encoded by HMPREF9289_RS08775. MetaNetX MNXR417.
- trans-Dodec-2-enoyl-CoA + proton + Nicotinamide adenine dinucleotide - reduced -> Dodecanoyl-CoA (n-C12:0CoA) + Nicotinamide adenine dinucleotide in the cytosol. acyl-CoA dehydrogenase (dodecanoyl-CoA), reversed (EC 1.3.8.7, 1.3.8.8), encoded by HMPREF9289_RS08775. MetaNetX MNXR419.
- proton + Nicotinamide adenine dinucleotide - reduced + trans-Tetradec-2-enoyl-CoA -> Nicotinamide adenine dinucleotide + Tetradecanoyl-CoA (n-C14:0CoA) in the cytosol. acyl-CoA dehydrogenase (tetradecanoyl-CoA), reversed (EC 1.3.8.7, 1.3.8.8), encoded by HMPREF9289_RS08775. MetaNetX MNXR421.
- proton + trans-Hexadec-2-enoyl-CoA + Nicotinamide adenine dinucleotide - reduced -> Nicotinamide adenine dinucleotide + Palmitoyl-CoA (n-C16:0CoA) in the cytosol. acyl-CoA dehydrogenase (hexadecanoyl-CoA), irreversible (EC 1.3.8.7, 1.3.8.8), encoded by HMPREF9289_RS08775. MetaNetX MNXR423.
- (R)-3-hydroxybutanoyl-CoA(4-) <-> crotonoyl-CoA(4-) + Water in the cytosol. 3-hydroxyacyl-CoA ((R)-3-hydroxybutanoyl-CoA) (EC 4.2.1.55), no gene assigned. MetaNetX MNXR154.
- (S)-3-hydroxybutanoyl-CoA(4-) <-> crotonoyl-CoA(4-) + Water in the cytosol. 3-hydroxyacyl-CoA dehydratase (3-hydroxybutanoyl-CoA) (EC 4.2.1.17), no gene assigned. MetaNetX MNXR1863.
- ATP + Coenzyme A + octadecenoate (n-C18:1) -> AMP + Octadecenoyl-CoA (n-C18:1CoA) + Diphosphate in the cytosol. C181 Fatty Acid Activation (EC 6.2.1.3), no gene assigned.
- Acetoacetyl-CoA + proton + Nicotinamide adenine dinucleotide - reduced <-> (S)-3-hydroxybutanoyl-CoA(4-) + Nicotinamide adenine dinucleotide in the cytosol. 3-hydroxyacyl-CoA dehydrogenase (acetoacetyl-CoA) (EC 1.1.1.35), encoded by unknown gene and HMPREF9289_RS09425. MetaNetX MNXR2899.
- 3-Oxohexanoyl-CoA + proton + Nicotinamide adenine dinucleotide - reduced <-> (S)-3-Hydroxyhexanoyl-CoA + Nicotinamide adenine dinucleotide in the cytosol. 3-hydroxyacyl-CoA dehydrogenase (3-oxohexanoyl-CoA) (EC 1.1.1.35), encoded by HMPREF9289_RS09425 and unknown gene. MetaNetX MNXR2901.
- 3-Oxooctanoyl-CoA + proton + Nicotinamide adenine dinucleotide - reduced <-> (S)-3-Hydroxyoctanoyl-CoA + Nicotinamide adenine dinucleotide in the cytosol. 3-hydroxyacyl-CoA dehydrogenase (3-oxooctanoyl-CoA) (EC 1.1.1.35), encoded by HMPREF9289_RS09425 and unknown gene. MetaNetX MNXR2902.
- 3-Oxodecanoyl-CoA + proton + Nicotinamide adenine dinucleotide - reduced <-> (S)-3-Hydroxydecanoyl-CoA + Nicotinamide adenine dinucleotide in the cytosol. 3-hydroxyacyl-CoA dehydrogenase (3-oxodecanoyl-CoA) (EC 1.1.1.35), encoded by unknown gene and HMPREF9289_RS09425. MetaNetX MNXR2903.
- 3-Oxododecanoyl-CoA + proton + Nicotinamide adenine dinucleotide - reduced <-> (S)-3-Hydroxydodecanoyl-CoA + Nicotinamide adenine dinucleotide in the cytosol. 3-hydroxyacyl-CoA dehydrogenase (3-oxododecanoyl-CoA) (EC 1.1.1.35), encoded by unknown gene and HMPREF9289_RS09425. MetaNetX MNXR2904.
- 3-Oxotetradecanoyl-CoA + proton + Nicotinamide adenine dinucleotide - reduced <-> (S)-3-Hydroxytetradecanoyl-CoA + Nicotinamide adenine dinucleotide in the cytosol. 3-hydroxyacyl-CoA dehydrogenase (3-oxotetradecanoyl-CoA) (EC 1.1.1.35), encoded by unknown gene and HMPREF9289_RS09425. MetaNetX MNXR2905.
- 3-oxopalmitoyl-CoA(4-) + proton + Nicotinamide adenine dinucleotide - reduced <-> (S)-3-Hydroxyhexadecanoyl-CoA + Nicotinamide adenine dinucleotide in the cytosol. 3-hydroxyacyl-CoA dehydrogenase (3-oxohexadecanoyl-CoA) (EC 1.1.1.35), encoded by unknown gene and HMPREF9289_RS09425. MetaNetX MNXR2906.
- (2S,3S)-3-hydroxy-2-methylbutanoyl-CoA(4-) + Nicotinamide adenine dinucleotide <-> 2-methylacetoacetyl-CoA(4-) + proton + Nicotinamide adenine dinucleotide - reduced in the cytosol. 3-hydroxyacyl-CoA dehydrogenase (2-Methylacetoacetyl-CoA) (EC 1.1.1.35), encoded by HMPREF9289_RS09425 and unknown gene. MetaNetX MNXR2909.
- (3S)-3-Hydroxyadipyl-CoA + Nicotinamide adenine dinucleotide -> proton + Nicotinamide adenine dinucleotide - reduced + 3-Oxoadipyl-CoA in the cytosol. 3-hydroxyadipyl-CoA dehydrogenase (NADH) (EC 1.1.1.35), encoded by unknown gene and HMPREF9289_RS09425. MetaNetX MNXR60328.
- 10-methyl-3-hydroxy-dodecanoyl-ACP -> 10-methyl-trans-dodec-2-enoyl-ACP + Water in the cytosol. 10-methyl-3-hydroxy-dodecanoyl-ACP hydro-lyase (EC 4.2.1.59), no gene assigned. MetaNetX MNXR27647.
- 10-methyl-trans-dodec-2-enoyl-ACP + proton + Nicotinamide adenine dinucleotide phosphate - reduced -> 10-methyl-dodecanoyl-ACP + Nicotinamide adenine dinucleotide phosphate in the cytosol. 10mtddec2eACP[c][e]:nad[c]P+ oxidoreductase (A-specific) (EC 1.3.1.10), no gene assigned. MetaNetX MNXR27648.
- 10-methyl-dodecanoyl-ACP + proton + Malonyl-[acyl-carrier protein] -> 12-methyl-3-oxo-tetra-decanoyl-ACP + acyl carrier protein + Carbon dioxide in the cytosol. 10-methyl-dodecanoyl-ACPmalonyl-[acyl-carrier-protein] C-acyltransferase (decarboxylating) (EC 2.3.1.41), no gene assigned. MetaNetX MNXR47558.
- 12-methyl-3-oxo-tetra-decanoyl-ACP + proton + Nicotinamide adenine dinucleotide phosphate - reduced <-> 12-methyl-3-hydroxy-tetra-decanoyl-ACP + Nicotinamide adenine dinucleotide phosphate in the cytosol. 12-methyl-3-oxo-tetra-decanoyl-ACPNADP+ oxidoreductase (EC 1.1.1.100), encoded by HMPREF9289_RS01405. MetaNetX MNXR27650.
- 12-methyl-3-hydroxy-tetra-decanoyl-ACP -> 12-methyl-trans-tetra-dec-2-enoyl-ACP + Water in the cytosol. 12-methyl-3-hydroxy-tetra-decanoyl-ACP hydro-lyase (EC 4.2.1.59), no gene assigned. MetaNetX MNXR27651.
- 12-methyl-trans-tetra-dec-2-enoyl-ACP + proton + Nicotinamide adenine dinucleotide - reduced -> 12-methyl-tetra-decanoyl-ACP + Nicotinamide adenine dinucleotide in the cytosol. 12-methyl-trans-tetra-dec-2-enoyl-ACPNAD+ oxidoreductase (A-specific) (EC 1.3.1.9), no gene assigned. MetaNetX MNXR27711.
- 12-methyl-tetra-decanoyl-ACP + proton + Malonyl-[acyl-carrier protein] -> 14-methyl-3-oxo-hexa-decanoyl-ACP + acyl carrier protein + Carbon dioxide in the cytosol. 12-methyl-tetra-decanoyl-ACPmalonyl-[acyl-carrier-protein] C-acyltransferase (decarboxylating) (EC 2.3.1.41), no gene assigned. MetaNetX MNXR47559.
- 14-methyl-3-oxo-hexa-decanoyl-ACP + proton + Nicotinamide adenine dinucleotide phosphate - reduced <-> 14-methyl-3-hydroxy-hexa-decanoyl-ACP + Nicotinamide adenine dinucleotide phosphate in the cytosol. 14-methyl-3-oxo-hexa-decanoyl-ACPNADP+ oxidoreductase (EC 1.1.1.100), encoded by HMPREF9289_RS01405. MetaNetX MNXR27654.
- 14-methyl-3-hydroxy-hexa-decanoyl-ACP -> 14-methyl-trans-hexa-dec-2-enoyl-ACP + Water in the cytosol. 14-methyl-3-hydroxy-hexa-decanoyl-ACP hydro-lyase (EC 4.2.1.59), no gene assigned. MetaNetX MNXR27655.
- 14-methyl-trans-hexa-dec-2-enoyl-ACP + proton + Nicotinamide adenine dinucleotide phosphate - reduced -> 14-methyl-hexa-decanoyl-ACP + Nicotinamide adenine dinucleotide phosphate in the cytosol. 14mtpalm2eACP[c][e]:nad[c]P+ oxidoreductase (A-specific) (EC 1.3.1.10), no gene assigned. MetaNetX MNXR27656.
- acyl carrier protein + ATP + octadecanoate (n-C18:0) -> AMP + Octadecanoyl-ACP (n-C18:0ACP) + Diphosphate in the cytosol. acyl-[acyl-carrier-protein] synthetase  (n-C18:0) (EC 6.2.1.20), no gene assigned. MetaNetX MNXR81446.
- 7 acyl carrier protein + 7 Carbon dioxide + 8 Water + 16 Nicotinamide adenine dinucleotide phosphate + Octadecanoyl-ACP (n-C18:0ACP) -> Acetoacetyl-ACP + 23 proton + 7 Malonyl-[acyl-carrier protein] + 16 Nicotinamide adenine dinucleotide phosphate - reduced in the cytosol. Fatty acid biosynthesis (n-C18:0), reversed, no gene assigned. MetaNetX MNXR47354.
- Acetoacetyl-ACP + proton + Nicotinamide adenine dinucleotide phosphate - reduced <-> (3R)-3-Hydroxyacyl-[acyl-carrier protein] + Nicotinamide adenine dinucleotide phosphate in the cytosol. 3-oxoacyl-[acyl-carrier-protein] reductase (n-C4:0) (EC 1.1.1.100), encoded by HMPREF9289_RS01405. MetaNetX MNXR74285.
- 11-methyl-dodecanoyl-ACP + proton + Malonyl-[acyl-carrier protein] -> 13-methyl-3-oxo-tetra-decanoyl-ACP + acyl carrier protein + Carbon dioxide in the cytosol. 11-methyl-dodecanoyl-ACPmalonyl-[acyl-carrier-protein] C-acyltransferase (decarboxylating) (EC 2.3.1.41), no gene assigned. MetaNetX MNXR47565.
- 13-methyl-3-oxo-tetra-decanoyl-ACP + proton + Nicotinamide adenine dinucleotide phosphate - reduced <-> 13-methyl-3-hydroxy-tetra-decanoyl-ACP + Nicotinamide adenine dinucleotide phosphate in the cytosol. 13-methyl-3-oxo-tetra-decanoyl-ACPNADP+ oxidoreductase (EC 1.1.1.100), encoded by HMPREF9289_RS01405. MetaNetX MNXR27675.
- 13-methyl-3-hydroxy-tetra-decanoyl-ACP -> 13-methyl-trans-tetra-dec-2-enoyl-ACP + Water in the cytosol. 13-methyl-3-hydroxy-tetra-decanoyl-ACP hydro-lyase (EC 4.2.1.59), no gene assigned. MetaNetX MNXR27676.
- 13-methyl-trans-tetra-dec-2-enoyl-ACP + proton + Nicotinamide adenine dinucleotide phosphate - reduced -> 13-methyl-tetra-decanoyl-ACP + Nicotinamide adenine dinucleotide phosphate in the cytosol. 13mtmrs2eACP[c][e]:nad[c]P+ oxidoreductase (A-specific) (EC 1.3.1.10), no gene assigned. MetaNetX MNXR27677.
- 13-methyl-tetra-decanoyl-ACP + proton + Malonyl-[acyl-carrier protein] -> 15-methyl-3-oxo-hexa-decanoyl-ACP + acyl carrier protein + Carbon dioxide in the cytosol. 13-methyl-tetra-decanoyl-ACPmalonyl-[acyl-carrier-protein] C-acyltransferase (decarboxylating) (EC 2.3.1.41), no gene assigned. MetaNetX MNXR47566.
- 15-methyl-3-oxo-hexa-decanoyl-ACP + proton + Nicotinamide adenine dinucleotide phosphate - reduced <-> 15-methyl-3-hydroxy-hexa-decanoyl-ACP + Nicotinamide adenine dinucleotide phosphate in the cytosol. 15-methyl-3-oxo-hexa-decanoyl-ACPNADP+ oxidoreductase (EC 1.1.1.100), encoded by HMPREF9289_RS01405. MetaNetX MNXR27679.
- 15-methyl-3-hydroxy-hexa-decanoyl-ACP -> 15-methyl-trans-hexa-dec-2-enoyl-ACP + Water in the cytosol. 15-methyl-3-hydroxy-hexa-decanoyl-ACP hydro-lyase (EC 4.2.1.59), no gene assigned. MetaNetX MNXR27680.
- 15-methyl-trans-hexa-dec-2-enoyl-ACP + proton + Nicotinamide adenine dinucleotide phosphate - reduced -> 15-methyl-hexa-decanoyl-ACP + Nicotinamide adenine dinucleotide phosphate in the cytosol. 15mtpalm2eACP[c][e]:nad[c]P+ oxidoreductase (A-specific) (EC 1.3.1.10), no gene assigned. MetaNetX MNXR27681.
- 3-methylbutanoyl-ACP,isovaleryl-ACP + proton + Malonyl-[acyl-carrier protein] -> 5-methyl-3-oxo-hexanoyl-ACP + acyl carrier protein + Carbon dioxide in the cytosol. 3-methylbutanoyl-ACPmalonyl-[acyl-carrier-protein] C-acyltransferase (decarboxylating) (EC 2.3.1.41), no gene assigned. MetaNetX MNXR47561.
- 5-methyl-3-oxo-hexanoyl-ACP + proton + Nicotinamide adenine dinucleotide phosphate - reduced <-> 5-methyl-3-hydroxy-hexanoyl-ACP + Nicotinamide adenine dinucleotide phosphate in the cytosol. 5-methyl-3-oxo-hexanoyl-ACPNADP+ oxidoreductase (EC 1.1.1.100), encoded by HMPREF9289_RS01405. MetaNetX MNXR27659.
- 5-methyl-3-hydroxy-hexanoyl-ACP -> 5-methyl-trans-hex-2-enoyl-ACP + Water in the cytosol. 5-methyl-3-hydroxy-hexanoyl-ACP hydro-lyase (EC 4.2.1.59), no gene assigned. MetaNetX MNXR27660.
- 5-methyl-trans-hex-2-enoyl-ACP + proton + Nicotinamide adenine dinucleotide phosphate - reduced -> 5-methyl-hexanoyl-ACP + Nicotinamide adenine dinucleotide phosphate in the cytosol. 5mthex2eACP[c][e]:nad[c]P+ oxidoreductase (A-specific) (EC 1.3.1.10), no gene assigned. MetaNetX MNXR27661.
- 5-methyl-hexanoyl-ACP + proton + Malonyl-[acyl-carrier protein] -> 7-methyl-3-oxo-octanoyl-ACP + acyl carrier protein + Carbon dioxide in the cytosol. 5-methyl-hexanoyl-ACPmalonyl-[acyl-carrier-protein] C-acyltransferase (decarboxylating) (EC 2.3.1.41), no gene assigned. MetaNetX MNXR47562.
- 7-methyl-3-oxo-octanoyl-ACP + proton + Nicotinamide adenine dinucleotide phosphate - reduced <-> 7-methyl-3-hydroxy-octanoyl-ACP + Nicotinamide adenine dinucleotide phosphate in the cytosol. 7-methyl-3-oxo-octanoyl-ACPNADP+ oxidoreductase (EC 1.1.1.100), encoded by HMPREF9289_RS01405. MetaNetX MNXR27663.
- 7-methyl-3-hydroxy-octanoyl-ACP -> 7-methyl-trans-oct-2-enoyl-ACP + Water in the cytosol. 7-methyl-3-hydroxy-octanoyl-ACP hydro-lyase (EC 4.2.1.59), no gene assigned. MetaNetX MNXR27664.
- 7-methyl-trans-oct-2-enoyl-ACP + proton + Nicotinamide adenine dinucleotide phosphate - reduced -> 7-methyl-octanoyl-ACP + Nicotinamide adenine dinucleotide phosphate in the cytosol. 7mtoct2eACP[c][e]:nad[c]P+ oxidoreductase (A-specific) (EC 1.3.1.10), no gene assigned. MetaNetX MNXR27665.
- 7-methyl-octanoyl-ACP + proton + Malonyl-[acyl-carrier protein] -> 9-methyl-3-oxo-decanoyl-ACP + acyl carrier protein + Carbon dioxide in the cytosol. 7-methyl-octanoyl-ACPmalonyl-[acyl-carrier-protein] C-acyltransferase (decarboxylating) (EC 2.3.1.41), no gene assigned. MetaNetX MNXR47563.
- 9-methyl-3-oxo-decanoyl-ACP + proton + Nicotinamide adenine dinucleotide phosphate - reduced <-> 9-methyl-3-hydroxy-decanoyl-ACP + Nicotinamide adenine dinucleotide phosphate in the cytosol. 9-methyl-3-oxo-decanoyl-ACPNADP+ oxidoreductase (EC 1.1.1.100), encoded by HMPREF9289_RS01405. MetaNetX MNXR27667.
- 9-methyl-3-hydroxy-decanoyl-ACP -> 9-methyl-trans-dec-2-enoyl-ACP + Water in the cytosol. 9-methyl-3-hydroxy-decanoyl-ACP hydro-lyase (EC 4.2.1.59), no gene assigned. MetaNetX MNXR27668.
- 9-methyl-trans-dec-2-enoyl-ACP + proton + Nicotinamide adenine dinucleotide - reduced -> 9-methyl-decanoyl-ACP + Nicotinamide adenine dinucleotide in the cytosol. 9-methyl-trans-dec-2-enoyl-ACPNAD+ oxidoreductase (A-specific) (EC 1.3.1.9), no gene assigned. MetaNetX MNXR27715.
- 9-methyl-decanoyl-ACP + proton + Malonyl-[acyl-carrier protein] -> 11-methyl-3-oxo-dodecanoyl-ACP + acyl carrier protein + Carbon dioxide in the cytosol. 9-methyl-decanoyl-ACPmalonyl-[acyl-carrier-protein] C-acyltransferase (decarboxylating) (EC 2.3.1.41), no gene assigned. MetaNetX MNXR47564.
- 11-methyl-3-oxo-dodecanoyl-ACP + proton + Nicotinamide adenine dinucleotide phosphate - reduced <-> 11-methyl-3-hydroxy-dodecanoyl-ACP + Nicotinamide adenine dinucleotide phosphate in the cytosol. 11-methyl-3-oxo-dodecanoyl-ACPNADP+ oxidoreductase (EC 1.1.1.100), encoded by HMPREF9289_RS01405. MetaNetX MNXR27671.
- 11-methyl-3-hydroxy-dodecanoyl-ACP -> 11-methyl-trans-dodec-2-enoyl-ACP + Water in the cytosol. 11-methyl-3-hydroxy-dodecanoyl-ACP hydro-lyase (EC 4.2.1.59), no gene assigned. MetaNetX MNXR27672.
- 11-methyl-trans-dodec-2-enoyl-ACP + proton + Nicotinamide adenine dinucleotide - reduced -> 11-methyl-dodecanoyl-ACP + Nicotinamide adenine dinucleotide in the cytosol. 11-methyl-trans-dodec-2-enoyl-ACPNAD+ oxidoreductase (A-specific) (EC 1.3.1.9), no gene assigned. MetaNetX MNXR27716.
- 2-methylbutanoyl-ACP,2-methylbutyryl-ACP + proton + Malonyl-[acyl-carrier protein] -> 4-methyl-3-oxo-hexanoyl-ACP + acyl carrier protein + Carbon dioxide in the cytosol. 4-methyl-3-oxo-hexanoyl-ACPmalonyl-[acyl-carrier-protein] C-acyltransferase (decarboxylating) (EC 2.3.1.41), no gene assigned. MetaNetX MNXR47554.
- 4-methyl-3-oxo-hexanoyl-ACP + proton + Nicotinamide adenine dinucleotide phosphate - reduced <-> 4-methyl-3-hydroxy-hexanoyl-ACP + Nicotinamide adenine dinucleotide phosphate in the cytosol. 4-methyl-3-oxo-hexanoyl-ACPNADP+ oxidoreductase (EC 1.1.1.100), encoded by HMPREF9289_RS01405. MetaNetX MNXR27634.
- 4-methyl-3-hydroxy-hexanoyl-ACP -> 4-methyl-trans-hex-2-enoyl-ACP + Water in the cytosol. 4-methyl-3-hydroxy-hexanoyl-ACP hydro-lyase (EC 4.2.1.59), no gene assigned. MetaNetX MNXR27635.
- 4-methyl-trans-hex-2-enoyl-ACP + proton + Nicotinamide adenine dinucleotide phosphate - reduced -> 4-methyl-hexanoyl-ACP + Nicotinamide adenine dinucleotide phosphate in the cytosol. 4mthex2eACP[c][e]:nad[c]P+ oxidoreductase (A-specific) (EC 1.3.1.10), no gene assigned. MetaNetX MNXR27636.
- 4-methyl-hexanoyl-ACP + proton + Malonyl-[acyl-carrier protein] -> 6-methyl-3-oxo-octanoyl-ACP + acyl carrier protein + Carbon dioxide in the cytosol. 4-methyl-hexanoyl-ACPmalonyl-[acyl-carrier-protein] C-acyltransferase (decarboxylating) (EC 2.3.1.41), no gene assigned. MetaNetX MNXR47555.
- 6-methyl-3-oxo-octanoyl-ACP + proton + Nicotinamide adenine dinucleotide phosphate - reduced <-> 6-methyl-3-hydroxy-octanoyl-ACP + Nicotinamide adenine dinucleotide phosphate in the cytosol. 6-methyl-3-oxo-octanoyl-ACPNADP+ oxidoreductase (EC 1.1.1.100), encoded by HMPREF9289_RS01405. MetaNetX MNXR27638.
- 6-methyl-3-hydroxy-octanoyl-ACP -> 6-methyl-trans-oct-2-enoyl-ACP + Water in the cytosol. 6-methyl-3-hydroxy-octanoyl-ACP hydro-lyase (EC 4.2.1.59), no gene assigned. MetaNetX MNXR27639.
- 6-methyl-trans-oct-2-enoyl-ACP + proton + Nicotinamide adenine dinucleotide phosphate - reduced -> 6-methyl-octanoyl-ACP + Nicotinamide adenine dinucleotide phosphate in the cytosol. 6mtoct2eACP[c][e]:nad[c]P+ oxidoreductase (A-specific) (EC 1.3.1.10), no gene assigned. MetaNetX MNXR27640.
- 6-methyl-octanoyl-ACP + proton + Malonyl-[acyl-carrier protein] -> 8-methyl-3-oxo-decanoyl-ACP + acyl carrier protein + Carbon dioxide in the cytosol. 6-methyl-octanoyl-ACPmalonyl-[acyl-carrier-protein] C-acyltransferase (decarboxylating) (EC 2.3.1.41), no gene assigned. MetaNetX MNXR47556.
- 8-methyl-3-oxo-decanoyl-ACP + proton + Nicotinamide adenine dinucleotide phosphate - reduced <-> 8-methyl-3-hydroxy-decanoyl-ACP + Nicotinamide adenine dinucleotide phosphate in the cytosol. 8-methyl-3-oxo-decanoyl-ACPNADP+ oxidoreductase (EC 1.1.1.100), encoded by HMPREF9289_RS01405. MetaNetX MNXR27642.
- 8-methyl-3-hydroxy-decanoyl-ACP -> 8-methyl-trans-dec-2-enoyl-ACP + Water in the cytosol. 8-methyl-3-hydroxy-decanoyl-ACP hydro-lyase (EC 4.2.1.59), no gene assigned. MetaNetX MNXR27643.
- 8-methyl-trans-dec-2-enoyl-ACP + proton + Nicotinamide adenine dinucleotide - reduced -> 8-methyl-decanoyl-ACP + Nicotinamide adenine dinucleotide in the cytosol. 8-methyl-trans-dec-2-enoyl-ACPNAD+ oxidoreductase (A-specific) (EC 1.3.1.9), no gene assigned. MetaNetX MNXR27709.
- 8-methyl-decanoyl-ACP + proton + Malonyl-[acyl-carrier protein] -> 10-methyl-3-oxo-dodecanoyl-ACP + acyl carrier protein + Carbon dioxide in the cytosol. 8-methyl-decanoyl-ACPmalonyl-[acyl-carrier-protein] C-acyltransferase (decarboxylating) (EC 2.3.1.41), no gene assigned. MetaNetX MNXR47557.
- 10-methyl-3-oxo-dodecanoyl-ACP + proton + Nicotinamide adenine dinucleotide phosphate - reduced <-> 10-methyl-3-hydroxy-dodecanoyl-ACP + Nicotinamide adenine dinucleotide phosphate in the cytosol. 10-methyl-3-oxo-dodecanoyl-ACPNADP+ oxidoreductase (EC 1.1.1.100), encoded by HMPREF9289_RS01405. MetaNetX MNXR27646.

Genes: HMPREF9289_RS01405, HMPREF9289_RS08775, HMPREF9289_RS09425